guanosine deoxyribonucleotides de novo biosynthesis I

Organism: Prunus avium
Source: SweetcherryCyc enzyme list, placed on PMN pathways by enzyme name (computationally predicted pathway/genome database)

Identifier: PWY-7226
Pathway class: Guanosine Deoxyribonucleotide De Novo Biosynthesis
Part of: superpathway of purine nucleotides de novo biosynthesis I; superpathway of guanosine nucleotides de novo biosynthesis I
Linked pathways: GDP -> guanosine ribonucleotides de novo biosynthesis
Evidence in the reference record: experimental

Summary (from the reference record of this pathway):
Once the ribonucleoside GDP is formed (see guanosine ribonucleotides de novo biosynthesis), it can be reduced to the deoxy form dGDP by the enzyme ribonucleoside diphosphate reductase. This enzyme can only accept ribonucleoside diphosphates, and are inacative with the mono- or triphosphate forms. dGDP is phosphorylated to the DNA precursor dGTP by the broad-substrate range nucleoside diphosphate kinase. This pathway is universal, and is found in archaea, bacteria, plants, fungi and animals.

Reaction steps:
1. GDP + a reduced thioredoxin => dGDP + an oxidized thioredoxin + H2O (EC 1.17.4.1; GDPREDUCT-RXN)
   enzyme: ribonucleoside-diphosphate reductase, encoded by PAV_SC0000636.1_G110.1.MK, PAV_SC0000667.1_G760.1.BR, PAV_SC0010598.1_G010.1.MK, PAV_SC0001080.1_G990.1.MK, PAV_SC0001099.1_G010.1.MK, PAV_SC0000184.1_G320.1.MK, PAV_SC0000201.1_G310.1.MK, PAV_CO4001001.1_G010.1.MK
2. ATP + dGDP => ADP + dGTP (EC 2.7.4.6; DGDPKIN-RXN)
   no enzyme is linked to this step in the database

Genes (8): PAV_SC0000636.1_G110.1.MK, PAV_SC0000667.1_G760.1.BR, PAV_SC0010598.1_G010.1.MK, PAV_SC0001080.1_G990.1.MK, RNR1, PAV_SC0000184.1_G320.1.MK, PAV_SC0000201.1_G310.1.MK, PAV_CO4001001.1_G010.1.MK
